CTP biosynthesis via salvage pathway in Pseudogymnoascus destructans 20631-21

Class: Pyrimidine metabolism. Proteins placed by automatic annotation (unreviewed entries).

Sub-pathway: CTP from cytidine
Step 1 of 3: uridine/cytidine kinase (EC 2.7.1.48). Genes: GMDG_03767 (L8G7J6)
  cytidine + ATP = CMP + ADP + H(+) [RHEA:24674]
  uridine + ATP = UMP + ADP + H(+) [RHEA:16825]
